Organism: Methylobacterium terricola. Proteins placed by automatic annotation (unreviewed entries).

Other members. Genes: acpP (FF100_35840, A0A5C4L5Z6)

Pathway: KDO(2)-lipid A biosynthesis (glycolipid biosynthesis) in Methylobacterium terricola.
